Organism: Pseudonocardia cypriaca. Proteins placed by automatic annotation (unreviewed entries).

Member: diacylglycerol O-acyltransferase (EC 2.3.1.20). Genes: FB388_4745 (A0A543FUL7), FB388_0084 (A0A543G9I5)
  an acyl-CoA + a 1,2-diacyl-sn-glycerol = a triacyl-sn-glycerol + CoA [RHEA:10868]

Pathway: triacylglycerol biosynthesis (glycerolipid metabolism) in Pseudonocardia cypriaca.
